AGORA2 Bifidobacterium longum ERR2230158: Nucleotide interconversion
Organism: Bifidobacterium longum ERR2230158
43 reactions and 24 genes.

1. 2,3-Cyclic UMP 3-nucleotidohydrolase, EC 3.1.4.16
   2,3-cyclic UMP(1-) + H2O → 3-UMP(2-) + H+  (cytosol)
   Genes: ERR2230158.contigs.RAST.CDS.1496

2. 2,3-Cyclic CMP 3-nucleotidohydrolase, EC 3.1.4.16
   2,3-Cyclic CMP + H2O → 3-cmp + H+  (cytosol)
   Genes: ERR2230158.contigs.RAST.CDS.1496

3. 2,3-Cyclic AMP 3-nucleotidohydrolase, EC 3.1.4.16
   2,3-Cyclic AMP + H2O → 3-AMP(2-) + H+  (cytosol)
   Genes: ERR2230158.contigs.RAST.CDS.1496

4. 2,3-Cyclic GMP 3-nucleotidohydrolase, EC 3.1.4.16
   2,3-Cyclic GMP + H2O → 3-GMP + H+  (cytosol)
   Genes: ERR2230158.contigs.RAST.CDS.1496

5. Adenylate Kinase, EC 2.7.4.3
   AMP + ATP ⇌ 2 ADP  (cytosol)
   Genes: ERR2230158.contigs.RAST.CDS.1206

6. adenylate kinase (Inorganic triphosphate), EC 2.7.4.3
   AMP + triphosphate(5-) ⇌ ADP + Diphosphate  (cytosol)
   Genes: ERR2230158.contigs.RAST.CDS.1206

7. Adenylate Cyclase, EC 4.6.1.1
   ATP → 3,5-cyclic AMP(1-) + Diphosphate  (cytosol)
   Genes: (ERR2230158.contigs.RAST.CDS.1236 or ERR2230158.contigs.RAST.CDS.378) or (ERR2230158.contigs.RAST.CDS.1236 or ERR2230158.contigs.RAST.CDS.378)

8. ADPribose Diphosphatase, EC 3.6.1.13
   ADPribose + H2O → AMP + 2 H+ + alpha-D-Ribose 5-phosphate  (cytosol)
   Genes: ERR2230158.contigs.RAST.CDS.1761 or ERR2230158.contigs.RAST.CDS.966 or ERR2230158.contigs.RAST.CDS.114 or ERR2230158.contigs.RAST.CDS.1765

9. Adenylosuccinate Synthase, EC 6.3.4.4
   L-aspartate + GTP + IMP → N6-(1,2-Dicarboxyethyl)-AMP + GDP + 2 H+ + phosphate  (cytosol)
   Genes: ERR2230158.contigs.RAST.CDS.414

10. 3, 5-Bisphosphate Nucleotidase, EC 3.1.3.7, 3.1.3.97
   H2O + adenosine 3,5-bismonophosphate(4-) → AMP + phosphate  (cytosol)

11. ITPcytidine 5-phosphotransferase, EC 2.7.4.14
   Cytidine + ITP(3-) → CMP + H+ + IDP(3-)  (cytosol)
   Genes: ERR2230158.contigs.RAST.CDS.925

12. Cytidylate Kinase (CMP), EC 2.7.4.14, 2.7.4.25
   ATP + CMP ⇌ ADP + CDP  (cytosol)
   Genes: ERR2230158.contigs.RAST.CDS.925

13. Nucleoside-Diphosphate Kinase (ATP:CDP), EC 2.7.4.6
   ATP + CDP ⇌ ADP + CTP  (cytosol)

14. ribonucleoside-triphosphate reductase (CTP), EC 1.17.4.2
   CTP + Reduced thioredoxin → dCTP + H2O + Oxidized thioredoxin  (cytosol)
   Genes: ERR2230158.contigs.RAST.CDS.1899

15. Ribonucleoside-Diphosphate Reductase (CDP), EC 1.17.4.1
   CDP + Reduced thioredoxin → dCDP + H2O + Oxidized thioredoxin  (cytosol)
   Genes: ERR2230158.contigs.RAST.CDS.315 and ERR2230158.contigs.RAST.CDS.313 and ERR2230158.contigs.RAST.CDS.312

16. Cytidylate Kinase (dCMP), EC 2.7.4.13, 2.7.4.14, 2.7.4.25
   ATP + dCMP ⇌ ADP + dCDP  (cytosol)
   Genes: ERR2230158.contigs.RAST.CDS.925

17. Deoxyguanylate Kinase (dGMP:ATP), EC 2.7.4.12, 2.7.4.13, 2.7.4.8
   ATP + dGMP ⇌ ADP + dGDP  (cytosol)
   Genes: ERR2230158.contigs.RAST.CDS.1546

18. IMP Dehydrogenase, EC 1.1.1.205
   H2O + IMP + NAD+ → H+ + NADH + Xanthosine 5-phosphate  (cytosol)
   Genes: ERR2230158.contigs.RAST.CDS.1931

19. GMP Synthase, EC 6.3.5.2
   ATP + L-glutamine + H2O + Xanthosine 5-phosphate → AMP + L-glutamate + GMP + 2 H+ + Diphosphate  (cytosol)
   Genes: ERR2230158.contigs.RAST.CDS.1733

20. Guanylate Kinase (GMP:ATP), EC 2.7.4.8
   ATP + GMP ⇌ ADP + GDP  (cytosol)
   Genes: ERR2230158.contigs.RAST.CDS.1546

21. guanylate kinase (GMPdATP), EC 2.7.4.8
   dATP + GMP ⇌ dADP + GDP  (cytosol)
   Genes: ERR2230158.contigs.RAST.CDS.1546

22. ATP:AMP Phosphotransferase Ec:2.7.4.11
   ATP + dAMP(2-) ⇌ ADP + dADP  (cytosol)
   Genes: ERR2230158.contigs.RAST.CDS.1206

23. 5-Nucleotidase (GMP), EC 3.1.3.5
   GMP + H2O → Guanosine + phosphate  (cytosol)
   Genes: ERR2230158.contigs.RAST.CDS.1496 or ERR2230158.contigs.RAST.CDS.1484

24. Guanosine ribohydrolase, EC 3.2.2.1
   Guanosine + H2O → Guanine + D-ribose  (cytosol)
   Genes: ERR2230158.contigs.RAST.CDS.1882 or ERR2230158.contigs.RAST.CDS.1234 or ERR2230158.contigs.RAST.CDS.1574

25. 5-Nucleotidase (XMP), EC 3.1.3.5
   H2O + Xanthosine 5-phosphate → phosphate + xanthosine  (cytosol)
   Genes: ERR2230158.contigs.RAST.CDS.1496 or ERR2230158.contigs.RAST.CDS.1484

26. Xanthosine hydrolase, EC 3.2.2.8
   H2O + xanthosine → D-ribose + Xanthine  (cytosol)
   Genes: ERR2230158.contigs.RAST.CDS.1234 or ERR2230158.contigs.RAST.CDS.1574 or ERR2230158.contigs.RAST.CDS.1882

27. Inosine hydrolase, EC 3.2.2.8
   H2O + Inosine → Hypoxanthine + D-ribose  (cytosol)
   Genes: ERR2230158.contigs.RAST.CDS.1882 or ERR2230158.contigs.RAST.CDS.1574 or ERR2230158.contigs.RAST.CDS.1234

28. Nucleoside-Diphosphate Kinase (ATP:GDP), EC 2.7.4.6
   ATP + GDP ⇌ ADP + GTP  (cytosol)

29. Nucleoside-Diphosphate Kinase (ATP:UDP), EC 2.7.4.6
   ATP + UDP ⇌ ADP + UTP  (cytosol)

30. CTP Synthase (NH3), EC 6.3.4.2
   ATP + Ammonium + UTP → ADP + CTP + 2 H+ + phosphate  (cytosol)
   Genes: ERR2230158.contigs.RAST.CDS.1632

31. ribonucleoside-triphosphate reductase (UTP), EC 1.17.4.2
   Reduced thioredoxin + UTP → dUTP + H2O + Oxidized thioredoxin  (cytosol)
   Genes: ERR2230158.contigs.RAST.CDS.1899

32. 5-Nucleotidase (dAMP), EC 3.1.3.5, 3.1.3.89
   dAMP(2-) + H2O → 2-deoxyadenosine + phosphate  (cytosol)
   Genes: ERR2230158.contigs.RAST.CDS.1484 or ERR2230158.contigs.RAST.CDS.1496

33. 5-Nucleotidase (AMP), EC 3.1.3.5
   AMP + H2O → Adenosine + phosphate  (cytosol)
   Genes: ERR2230158.contigs.RAST.CDS.1496 or ERR2230158.contigs.RAST.CDS.1484

34. 5-Nucleotidase (dGMP), EC 3.1.3.5, 3.1.3.89
   dGMP + H2O → Deoxyguanosine + phosphate  (cytosol)
   Genes: ERR2230158.contigs.RAST.CDS.1484 or ERR2230158.contigs.RAST.CDS.1496

35. Ribonucleoside-Diphosphate Reductase (ADP), EC 1.17.4.1
   ADP + Reduced thioredoxin → dADP + H2O + Oxidized thioredoxin  (cytosol)
   Genes: ERR2230158.contigs.RAST.CDS.312 and ERR2230158.contigs.RAST.CDS.315 and ERR2230158.contigs.RAST.CDS.313

36. Ribonucleoside-Diphosphate Reductase (GDP), EC 1.17.4.1
   GDP + Reduced thioredoxin → dGDP + H2O + Oxidized thioredoxin  (cytosol)
   Genes: ERR2230158.contigs.RAST.CDS.315 and ERR2230158.contigs.RAST.CDS.313 and ERR2230158.contigs.RAST.CDS.312

37. Ribonucleoside-Diphosphate Reductase (UDP), EC 1.17.4.1
   Reduced thioredoxin + UDP → dUDP + H2O + Oxidized thioredoxin  (cytosol)
   Genes: ERR2230158.contigs.RAST.CDS.312 and ERR2230158.contigs.RAST.CDS.315 and ERR2230158.contigs.RAST.CDS.313

38. ribonucleoside-triphosphate reductase (ATP), EC 1.17.4.2
   ATP + Reduced thioredoxin → dATP + H2O + Oxidized thioredoxin  (cytosol)
   Genes: ERR2230158.contigs.RAST.CDS.1899

39. ribonucleoside-triphosphate reductase (GTP), EC 1.17.4.2
   GTP + Reduced thioredoxin → dGTP + H2O + Oxidized thioredoxin  (cytosol)
   Genes: ERR2230158.contigs.RAST.CDS.1899

40. Thymidylate Synthase, EC 2.1.1.45
   dUMP + 5,10-Methylenetetrahydrofolate → 7,8-Dihydrofolate + dTMP  (cytosol)
   Genes: ERR2230158.contigs.RAST.CDS.1987

41. DTMP Kinase, EC 2.7.4.12, 2.7.4.13, 2.7.4.9
   ATP + dTMP → ADP + dTDP  (cytosol)
   Genes: ERR2230158.contigs.RAST.CDS.1380

42. Nucleoside-Diphosphate Kinase (ATP:dTDP), EC 2.7.4.6
   ATP + dTDP ⇌ ADP + dTTP  (cytosol)

43. uridylate kinase (UMP), EC 2.7.4.22
   ATP + UMP → ADP + UDP  (cytosol)

Genes: ERR2230158.contigs.RAST.CDS.1496, ERR2230158.contigs.RAST.CDS.1206, ERR2230158.contigs.RAST.CDS.1236, ERR2230158.contigs.RAST.CDS.378, ERR2230158.contigs.RAST.CDS.1761, ERR2230158.contigs.RAST.CDS.966, ERR2230158.contigs.RAST.CDS.114, ERR2230158.contigs.RAST.CDS.1765, ERR2230158.contigs.RAST.CDS.414, ERR2230158.contigs.RAST.CDS.1632, ERR2230158.contigs.RAST.CDS.925, ERR2230158.contigs.RAST.CDS.1546, ERR2230158.contigs.RAST.CDS.1380, ERR2230158.contigs.RAST.CDS.1733, ERR2230158.contigs.RAST.CDS.1882, ERR2230158.contigs.RAST.CDS.1234, ERR2230158.contigs.RAST.CDS.1574, ERR2230158.contigs.RAST.CDS.1931, ERR2230158.contigs.RAST.CDS.1484, ERR2230158.contigs.RAST.CDS.312, ERR2230158.contigs.RAST.CDS.315, ERR2230158.contigs.RAST.CDS.313, ERR2230158.contigs.RAST.CDS.1899, ERR2230158.contigs.RAST.CDS.1987